Organism: Glycine max
Source: PlantRegMap
Method: promoter scan with the factor's binding motif, no further support

Genes with the motif in their promoter (555):
Glyma.18G038500 Glyma.15G189800 Glyma.12G077200 Glyma.12G171700 Glyma.08G103400 Glyma.01G112900 Glyma.11G242100 Glyma.14G133800 Glyma.10G242100 Glyma.04G090300 Glyma.13G182500 Glyma.17G052000 Glyma.20G103200 Glyma.19G075400 Glyma.05G177700 Glyma.17G095100 Glyma.12G030300 Glyma.08G224100 Glyma.11G189000 Glyma.20G092000 Glyma.14G208700 Glyma.18G103100 Glyma.08G341300 Glyma.06G249300 Glyma.13G356700
Glyma.20G078300 Glyma.01G183600 Glyma.12G091600 Glyma.13G364100 Glyma.12G014900 Glyma.06G089300 Glyma.03G124900 Glyma.15G010900 Glyma.05G014800 Glyma.08G074200 Glyma.05G232700 Glyma.06G235600 Glyma.06G019100 Glyma.15G230400 Glyma.05G248100 Glyma.12G073100 Glyma.07G089700 Glyma.09G052600 Glyma.01G177100 Glyma.13G074800 Glyma.12G086200 Glyma.06G205600 Glyma.14G214100 Glyma.07G038000 Glyma.11G085800
Glyma.06G262200 Glyma.06G260900 Glyma.08G274000 Glyma.10G259600 Glyma.01G037000 Glyma.20G114300 Glyma.13G269200 Glyma.14G191900 Glyma.02G256900 Glyma.12G130100 Glyma.13G027600 Glyma.13G050100 Glyma.16G181800 Glyma.05G152900 Glyma.13G216800 Glyma.18G069200 Glyma.08G141800 Glyma.06G308100 Glyma.20G236800 Glyma.13G201300 Glyma.10G075100 Glyma.01G177800 Glyma.14G122800 Glyma.06G256900 Glyma.02G107500
Glyma.11G043700 Glyma.20G152000 Glyma.13G369000 Glyma.17G175800 Glyma.13G216700 Glyma.12G135100 Glyma.08G073300 Glyma.17G099300 Glyma.16G046700 Glyma.04G188600 Glyma.03G110200 Glyma.01G169800 Glyma.19G158600 Glyma.10G057600 Glyma.03G034600 Glyma.10G218000 Glyma.10G020000 Glyma.04G119900 Glyma.18G272200 Glyma.09G155700 Glyma.07G037900 Glyma.15G203700 Glyma.17G235600 Glyma.20G219900 Glyma.15G044500
Glyma.08G257800 Glyma.07G247900 Glyma.13G341700 Glyma.14G084500 Glyma.01G229300 Glyma.12G037100 Glyma.10G235500 Glyma.17G109400 Glyma.02G037000 Glyma.06G209800 Glyma.13G229900 Glyma.11G045300 Glyma.12G180100 Glyma.12G235800 Glyma.U036800 Glyma.18G265100 Glyma.05G064500 Glyma.09G260100 Glyma.06G286200 Glyma.03G174100 Glyma.08G096500 Glyma.18G141200 Glyma.07G044300 Glyma.06G221500 Glyma.02G240000
Glyma.15G122500 Glyma.08G087900 Glyma.13G152200 Glyma.01G205300 Glyma.04G193900 Glyma.04G018800 Glyma.07G255500 Glyma.06G011400 Glyma.03G130100 Glyma.19G018400 Glyma.03G181900 Glyma.08G309600 Glyma.03G174700 Glyma.03G214600 Glyma.06G253700 Glyma.04G022200 Glyma.16G039700 Glyma.18G214700 Glyma.06G141600 Glyma.08G279300 Glyma.13G132200 Glyma.04G009700 Glyma.03G202400 Glyma.07G046900 Glyma.08G142700
Glyma.18G007600 Glyma.15G241300 Glyma.11G160100 Glyma.15G053000 Glyma.12G073800 Glyma.18G116200 Glyma.17G240600 Glyma.04G024500 Glyma.11G193100 Glyma.07G255700 Glyma.03G128100 Glyma.18G126700 Glyma.09G123600 Glyma.05G105800 Glyma.04G054300 Glyma.20G004600 Glyma.17G168400 Glyma.18G271400 Glyma.02G045100 Glyma.04G103900 Glyma.05G023500 Glyma.10G270000 Glyma.09G166000 Glyma.06G177000 Glyma.18G104400
Glyma.13G327500 Glyma.19G121600 Glyma.07G256500 Glyma.19G099800 Glyma.14G103500 Glyma.10G065800 Glyma.14G133000 Glyma.13G362900 Glyma.05G148400 Glyma.17G115500 Glyma.13G167900 Glyma.08G341200 Glyma.09G248900 Glyma.04G147000 Glyma.09G185500 Glyma.16G140000 Glyma.10G171200 Glyma.06G082800 Glyma.17G204200 Glyma.06G317000 Glyma.08G318500 Glyma.11G185700 Glyma.08G089200 Glyma.06G231400 Glyma.09G157700
Glyma.15G061400 Glyma.01G116500 Glyma.08G261100 Glyma.15G178900 Glyma.07G144700 Glyma.08G249900 Glyma.16G100900 Glyma.05G133300 Glyma.10G014700 Glyma.11G097800 Glyma.10G280300 Glyma.04G065500 Glyma.03G056600 Glyma.19G015000 Glyma.01G102900 Glyma.11G181900 Glyma.03G224400 Glyma.16G155200 Glyma.15G213400 Glyma.16G209500 Glyma.13G287700 Glyma.17G179900 Glyma.07G004700 Glyma.01G203400 Glyma.17G040300
Glyma.18G232400 Glyma.02G094700 Glyma.03G133800 Glyma.01G034700 Glyma.02G219100 Glyma.02G225300 Glyma.07G223800 Glyma.18G160200 Glyma.05G176300 Glyma.02G272600 Glyma.03G111700 Glyma.06G038600 Glyma.11G092100 Glyma.11G243600 Glyma.09G282000 Glyma.U012800 Glyma.10G201000 Glyma.17G088400 Glyma.07G259800 Glyma.17G089900 Glyma.12G063000 Glyma.12G165700 Glyma.02G076700 Glyma.08G101900 Glyma.13G088100
Glyma.02G164300 Glyma.13G372800 Glyma.13G106000 Glyma.06G269500 Glyma.07G057600 Glyma.07G100500 Glyma.10G157700 Glyma.08G341400 Glyma.12G091300 Glyma.16G012600 Glyma.10G102400 Glyma.18G080800 Glyma.08G038200 Glyma.10G290800 Glyma.16G050100 Glyma.04G010200 Glyma.16G045300 Glyma.07G226800 Glyma.03G210500 Glyma.14G154400 Glyma.14G171500 Glyma.10G184100 Glyma.17G131800 Glyma.02G193100 Glyma.06G138100
Glyma.20G053100 Glyma.19G220600 Glyma.05G092900 Glyma.17G245500 Glyma.06G172200 Glyma.13G154400 Glyma.10G232600 Glyma.14G009100 Glyma.02G148400 Glyma.06G170300 Glyma.16G051600 Glyma.18G225200 Glyma.11G103800 Glyma.06G247700 Glyma.05G228600 Glyma.04G131100 Glyma.17G106400 Glyma.13G371700 Glyma.01G080600 Glyma.15G135300 Glyma.01G178600 Glyma.12G018200 Glyma.10G154800 Glyma.06G270400 Glyma.12G096700
Glyma.01G216700 Glyma.05G062600 Glyma.03G177800 Glyma.16G214400 Glyma.08G148200 Glyma.15G004800 Glyma.11G182400 Glyma.05G141200 Glyma.04G124400 Glyma.15G146900 Glyma.02G294200 Glyma.02G081700 Glyma.12G100700 Glyma.08G105400 Glyma.05G133400 Glyma.06G050300 Glyma.20G174400 Glyma.13G268500 Glyma.20G108800 Glyma.13G337200 Glyma.03G178000 Glyma.02G244900 Glyma.04G121700 Glyma.18G181500 Glyma.09G082600
Glyma.08G302500 Glyma.07G207500 Glyma.12G139000 Glyma.07G265000 Glyma.17G165800 Glyma.10G163100 Glyma.17G248800 Glyma.17G208600 Glyma.14G146200 Glyma.11G018000 Glyma.09G110200 Glyma.10G170800 Glyma.13G343600 Glyma.05G246200 Glyma.12G227600 Glyma.12G102400 Glyma.06G198900 Glyma.04G200500 Glyma.16G116700 Glyma.15G240300 Glyma.10G109700 Glyma.19G015300 Glyma.04G185000 Glyma.09G234700 Glyma.01G245000
Glyma.02G038800 Glyma.11G221300 Glyma.18G079700 Glyma.09G011300 Glyma.01G138900 Glyma.12G060200 Glyma.15G028200 Glyma.06G013800 Glyma.01G116700 Glyma.06G089200 Glyma.17G041600 Glyma.03G109800 Glyma.02G221100 Glyma.18G081600 Glyma.04G197600 Glyma.19G221300 Glyma.05G110900 Glyma.10G070500 Glyma.10G197600 Glyma.13G310500 Glyma.17G123300 Glyma.12G051400 Glyma.13G317400 Glyma.15G269400 Glyma.03G201200
Glyma.02G141900 Glyma.06G177100 Glyma.06G105000 Glyma.13G182600 Glyma.02G243900 Glyma.16G034300 Glyma.19G136100 Glyma.19G050100 Glyma.14G065500 Glyma.04G155900 Glyma.03G212700 Glyma.01G151500 Glyma.16G083900 Glyma.18G229700 Glyma.12G136600 Glyma.06G292600 Glyma.09G029100 Glyma.01G034800 Glyma.11G022800 Glyma.05G119100 Glyma.06G080500 Glyma.13G241800 Glyma.02G018600 Glyma.02G099000 Glyma.19G164100
Glyma.09G144500 Glyma.19G175100 Glyma.04G147400 Glyma.04G116900 Glyma.07G167600 Glyma.17G104000 Glyma.08G311200 Glyma.16G081100 Glyma.17G189000 Glyma.13G339000 Glyma.04G208300 Glyma.08G106400 Glyma.12G032900 Glyma.06G067400 Glyma.08G184800 Glyma.05G184700 Glyma.14G121100 Glyma.09G073000 Glyma.19G011300 Glyma.17G134300 Glyma.07G044900 Glyma.12G168100 Glyma.13G078400 Glyma.04G159700 Glyma.03G107500
Glyma.15G276700 Glyma.20G216100 Glyma.09G242900 Glyma.11G018200 Glyma.01G175600 Glyma.10G133000 Glyma.05G038600 Glyma.01G021700 Glyma.06G266500 Glyma.13G133500 Glyma.06G071000 Glyma.06G157000 Glyma.05G023600 Glyma.03G112200 Glyma.05G235700 Glyma.05G002900 Glyma.04G047200 Glyma.09G076100 Glyma.17G155900 Glyma.04G063100 Glyma.16G064200 Glyma.01G138600 Glyma.15G049000 Glyma.01G017000 Glyma.11G181500
Glyma.U040800 Glyma.09G003000 Glyma.17G132000 Glyma.05G247600 Glyma.03G081600 Glyma.16G019200 Glyma.08G041900 Glyma.18G278100 Glyma.02G127200 Glyma.02G304700 Glyma.08G210100 Glyma.04G011200 Glyma.16G081900 Glyma.17G219900 Glyma.19G005300 Glyma.01G216200 Glyma.01G197900 Glyma.05G118300 Glyma.01G148400 Glyma.18G279500 Glyma.07G209100 Glyma.16G167100 Glyma.20G113400 Glyma.14G045400 Glyma.09G205800
Glyma.10G106100 Glyma.06G005300 Glyma.16G057600 Glyma.10G015800 Glyma.01G056900 Glyma.06G302800 Glyma.05G071000 Glyma.14G028100 Glyma.20G111300 Glyma.18G235900 Glyma.20G205500 Glyma.01G060100 Glyma.08G350600 Glyma.08G112600 Glyma.18G286700 Glyma.11G008600 Glyma.13G360500 Glyma.08G134700 Glyma.10G221700 Glyma.02G206600 Glyma.06G106800 Glyma.16G082200 Glyma.13G128300 Glyma.01G202700 Glyma.17G013100
Glyma.09G016900 Glyma.07G027800 Glyma.06G157400 Glyma.09G005500 Glyma.08G182500 Glyma.16G007200 Glyma.10G154600 Glyma.02G153900 Glyma.02G205300 Glyma.08G242300 Glyma.01G212700 Glyma.15G134900 Glyma.20G065400 Glyma.08G361700 Glyma.20G067300 Glyma.03G059200 Glyma.16G007800 Glyma.19G068800 Glyma.05G084900 Glyma.10G253000 Glyma.20G118600 Glyma.14G185000 Glyma.12G147800 Glyma.08G220700 Glyma.05G142100
Glyma.16G098100 Glyma.07G037000 Glyma.19G006100 Glyma.13G050000 Glyma.15G113200 Glyma.01G102300 Glyma.05G184100 Glyma.06G079300 Glyma.05G050000 Glyma.13G032200 Glyma.19G242300 Glyma.12G183600 Glyma.15G013400 Glyma.08G071100 Glyma.19G244900 Glyma.08G349200 Glyma.02G206800 Glyma.06G028600 Glyma.06G071100 Glyma.09G206900 Glyma.10G046300 Glyma.02G031600 Glyma.04G011800 Glyma.04G158600 Glyma.08G055900
Glyma.19G039000 Glyma.19G148900 Glyma.11G110800 Glyma.20G014200 Glyma.09G069400

Regulon: Glyma.01G096600 targets
